Lysine biosynthesis in Tannerella serpentiformis
Subsystem of 712710.42 (emmamglass/ProbioticsAndWomensHealth), a genome-scale metabolic model of Tannerella serpentiformis. It holds 12 reactions and 12 genes.
The model file names no subsystems; reactions are grouped by the subsystem or pathway that their identifiers have in BiGG, VMH, KEGG or MetaCyc, so a group may be only a fragment of its pathway.
Identifiers like toh:BCB71_09825 are KEGG genes, often of other species, which seem to stand in for this genome's matching genes.

reaction | equation | compartment | EC | gene rule | PMID
rxn00510_c: N6-(L-1,3-Dicarboxypropyl)-L-Lysine:Nad+ Oxidoreductase (L-Lysine-Forming) | Saccharopine + H2O + NAD <-> 2-Oxoglutarate + L-Lysine + NADH + H+ | cytosol | 1.5.1.7 | toh:BCB71_09825 | -
rxn24414_c: Ll-Dap Aminotransferase | LL-2,6-Diaminopimelate + 2-Oxoglutarate -> tetrahydrodipicolinate + H2O + L-Glutamate + H+ | cytosol | 2.6.1.83 | toh:BCB71_10005 | -
rxn03087_c: N-Succinyl-L-2,6-Diaminoheptanedioate:2-Oxoglutarate Amino-Transferase | 2-Oxoglutarate + N-Succinyl-L-2,6-diaminopimelate <-> N-Succinyl-L-2-amino-6-oxopimelate + L-Glutamate | cytosol | 2.6.1.17 | - | -
rxn01423_c: L-2-Aminoadipate:2-oxoglutarate aminotransferase | L-2-Aminoadipate + 2-Oxoglutarate <-> 2-Oxoadipate + L-Glutamate | cytosol | 2.6.1.39 | - | -
rxn03031_c: Succinyl-Coa:2,3,4,5-Tetrahydropyridine-2,6-Dicarboxylate N-Succinyltransferase | H2O + Succinyl-CoA + tetrahydrodipicolinate <-> N-Succinyl-L-2-amino-6-oxopimelate + CoA | cytosol | 2.3.1.117 | - | -
rxn27816_c: (S)-2,3,4,5-tetrahydropyridine-2,6-dicarboxylate:NAD(P)+ oxidoreductase | NAD + tetrahydrodipicolinate <-> Dihydrodipicolinate + NADH + H+ | cytosol | 1.3.1.26 | toh:BCB71_09900 | -
rxn27815_c: (S)-2,3,4,5-tetrahydropyridine-2,6-dicarboxylate:NAD(P)+ oxidoreductase | NADP + tetrahydrodipicolinate <-> NADPH + H+ + Dihydrodipicolinate | cytosol | 1.3.1.26 | toh:BCB71_09900 | -
rxn01973_c: N-Succinyl-LL-2,6-diaminoheptanedioate amidohydrolase | N-Succinyl-L-2,6-diaminopimelate + H2O <-> Succinate + LL-2,6-Diaminopimelate | cytosol | 3.5.1.18 | siu:SII_1439 | -
rxn01974_c: LL-2,6-Diaminoheptanedioate 2-epimerase | LL-2,6-Diaminopimelate <-> meso-2,6-Diaminopimelate | cytosol | 5.1.1.7 | - | -
rxn02011_c: Udp-N-Acetylmuramoyl-L-Alanyl-D-Glutamate:(L)-Meso-2,6-Diaminoheptanedioate Gamma-Ligase (Adp-Forming) | meso-2,6-Diaminopimelate + UDP-N-acetylmuramoyl-L-alanyl-D-glutamate + ATP -> UDP-N-acetylmuramoyl-L-alanyl-D-gamma-glutamyl-meso-2-6-diaminopimelate + ADP + Phosphate + H+ | cytosol | 6.3.2.13 | toh:BCB71_11075 or smur:BWP33_05770 | -
rxn13914_c: UDP-N-acetylmuramoyl-L-alanyl-D-glutamyl-meso-2,6-diaminopimeloyl-D-alanyl-D-alanine synthetase | UDP-N-acetylmuramoyl-L-alanyl-D-gamma-glutamyl-meso-2-6-diaminopimelate + ATP + Ala-Ala <-> UDP-N-acetylmuramoyl-L-alanyl-D-glutamyl-6-carboxy-L-lysyl-D-alanyl- D-alanine + ADP + Phosphate + H+ | cytosol | 6.3.2.10, 6.3.2.15 | dsf:UWK_01734 or hmo:HM1_1592 or net:Neut_0907 or mmc:Mmcs_4665 or toh:BCB71_05445 | -
rxn01991_c: meso-2,6-diaminoheptanedioate:NADP+ oxidoreductase (deaminating) | H2O + NADP + meso-2,6-Diaminopimelate <-> L-2-Amino-6-oxopimelate + NADPH + NH3 + H+ | cytosol | 1.4.1.16 | toh:BCB71_06885 | -